Proline degradation in Sneathia vaginalis SN35

Genome GCF_000973085.1 (Fusobacteriota); 1 of 2 orthologous groups present.

- AdhE, Succinate-semialdehyde dehydrogenase (COG1012; EC 1.2.1.16): VC03_RS04795 (WP_046328909.1, 455 aa), VC03_RS05595 (WP_084710375.1, 883 aa)
  (1) succinate semialdehyde + NADP(+) + H2O = succinate + NADPH + 2 H(+). (2) succinate semialdehyde + NAD(+) + H2O = succinate + NADH + 2 H(+)
Not found in this genome: PutA (COG0506)
